Aminoacyl-tRNA biosynthesis - Afipia carboxidovorans OM4
KEGG pathway oco00970
Organism: Afipia carboxidovorans OM4 (Prokaryotes > Bacteria > Alphaproteobacteria > Afipia)
Derived from the reference map by orthology, which does not show that the pathway is active here.
Class: Genetic Information Processing > Translation

Reactions:
  L-Tyrosine => L-Tyrosyl-tRNA(Tyr). ATP + L-Tyrosine + tRNA(Tyr) <=> AMP + Diphosphate + L-Tyrosyl-tRNA(Tyr) (R02918, EC 6.1.1.1). Catalysed by tyrosyl-tRNA synthetase: tyrS (OCA4_c20290).
  L-Alanine => L-Alanyl-tRNA. ATP + L-Alanine + tRNA(Ala) <=> AMP + Diphosphate + L-Alanyl-tRNA (R03038, EC 6.1.1.7). Catalysed by alanyl-tRNA synthetase: alaS (OCA4_c25470).
  L-Arginine => L-Arginyl-tRNA(Arg). ATP + L-Arginine + tRNA(Arg) <=> AMP + Diphosphate + L-Arginyl-tRNA(Arg) (R03646, EC 6.1.1.19). Catalysed by arginyl-tRNA synthetase: argS (OCA4_c17590).
  L-Asparaginyl-tRNA(Asn) => L-Aspartyl-tRNA(Asn). L-Asparaginyl-tRNA(Asn) + L-Glutamate + Orthophosphate + ADP <=> L-Aspartyl-tRNA(Asn) + L-Glutamine + ATP + H2O (R04212, EC 6.3.5.6). Catalysed by aspartyl-tRNA(Asn)/glutamyl-tRNA(Gln) amidotransferase subunit A: OCA4_c06200, OCA4_c06630, gatA (OCA4_c22140); aspartyl-tRNA(Asn)/glutamyl-tRNA(Gln) amidotransferase subunit B: gatB (OCA4_c22100); aspartyl-tRNA(Asn)/glutamyl-tRNA(Gln) amidotransferase subunit C: gatC (OCA4_c22160).
  L-Cysteine => L-Cysteinyl-tRNA(Cys). ATP + L-Cysteine + tRNA(Cys) <=> AMP + Diphosphate + L-Cysteinyl-tRNA(Cys) (R03650, EC 6.1.1.16). Catalysed by cysteinyl-tRNA synthetase: cysS (OCA4_c15400).
  L-Glutamine => Glutaminyl-tRNA. ATP + L-Glutamine + tRNA(Gln) <=> AMP + Diphosphate + Glutaminyl-tRNA (R03652, EC 6.1.1.18). Catalysed by glutaminyl-tRNA synthetase: glnS (OCA4_c20500).
  Glutaminyl-tRNA => L-Glutamyl-tRNA(Gln). Glutaminyl-tRNA + L-Glutamate + Orthophosphate + ADP <=> L-Glutamyl-tRNA(Gln) + L-Glutamine + ATP + H2O (R03905, EC 6.3.5.7). Catalysed by aspartyl-tRNA(Asn)/glutamyl-tRNA(Gln) amidotransferase subunit A: OCA4_c06200, OCA4_c06630, gatA; aspartyl-tRNA(Asn)/glutamyl-tRNA(Gln) amidotransferase subunit B: gatB; aspartyl-tRNA(Asn)/glutamyl-tRNA(Gln) amidotransferase subunit C: gatC.
  Glycine => Glycyl-tRNA(Gly). ATP + Glycine + tRNA(Gly) <=> AMP + Diphosphate + Glycyl-tRNA(Gly) (R03654, EC 6.1.1.14). Catalysed by glycyl-tRNA synthetase alpha chain: glyQ (OCA4_c11340); glycyl-tRNA synthetase beta chain: glyS (OCA4_c11360).
  L-Histidine => L-Histidyl-tRNA(His). ATP + L-Histidine + tRNA(His) <=> AMP + Diphosphate + L-Histidyl-tRNA(His) (R03655, EC 6.1.1.21). Catalysed by histidyl-tRNA synthetase: hisS (OCA4_c08900).
  L-Isoleucine => L-Isoleucyl-tRNA(Ile). ATP + L-Isoleucine + tRNA(Ile) <=> AMP + Diphosphate + L-Isoleucyl-tRNA(Ile) (R03656, EC 6.1.1.5). Catalysed by isoleucyl-tRNA synthetase: ileS (OCA4_c08790).
  L-Leucine => L-Leucyl-tRNA. ATP + L-Leucine + tRNA(Leu) <=> AMP + Diphosphate + L-Leucyl-tRNA (R03657, EC 6.1.1.4). Catalysed by leucyl-tRNA synthetase: leuS (OCA4_c01660).
  L-Lysine => L-Lysyl-tRNA. ATP + L-Lysine + tRNA(Lys) <=> AMP + Diphosphate + L-Lysyl-tRNA (R03658, EC 6.1.1.6). Catalysed by lysyl-tRNA synthetase, class I: OCA4_c32280.
  L-Methionine => L-Methionyl-tRNA. ATP + L-Methionine + tRNA(Met) <=> AMP + Diphosphate + L-Methionyl-tRNA (R03659, EC 6.1.1.10). Catalysed by methionyl-tRNA synthetase: metG (OCA4_c19030).
  L-Methionyl-tRNA + 10-Formyltetrahydrofolate <=> Tetrahydrofolate + N-Formylmethionyl-tRNA (R03940, EC 2.1.2.9). Catalysed by methionyl-tRNA formyltransferase: fmt (OCA4_c06000), OCA4_c09520.
  L-Phenylalanine => L-Phenylalanyl-tRNA(Phe). ATP + L-Phenylalanine + tRNA(Phe) <=> AMP + Diphosphate + L-Phenylalanyl-tRNA(Phe) (R03660, EC 6.1.1.20). Catalysed by phenylalanyl-tRNA synthetase alpha chain: pheS (OCA4_c00920); phenylalanyl-tRNA synthetase beta chain: pheT (OCA4_c00930).
  L-Proline => L-Prolyl-tRNA(Pro). ATP + L-Proline + tRNA(Pro) <=> AMP + Diphosphate + L-Prolyl-tRNA(Pro) (R03661, EC 6.1.1.15). Catalysed by prolyl-tRNA synthetase: proS (OCA4_c20740).
  L-Serine => L-Seryl-tRNA(Ser). ATP + L-Serine + tRNA(Ser) <=> AMP + Diphosphate + L-Seryl-tRNA(Ser) (R03662, EC 6.1.1.11). Catalysed by seryl-tRNA synthetase: serS (OCA4_c17680).
  L-Threonine => L-Threonyl-tRNA(Thr). ATP + L-Threonine + tRNA(Thr) <=> AMP + Diphosphate + L-Threonyl-tRNA(Thr) (R03663, EC 6.1.1.3). Catalysed by threonyl-tRNA synthetase: thrS (OCA4_c23840).
  L-Tryptophan => L-Tryptophanyl-tRNA(Trp). ATP + L-Tryptophan + tRNA(Trp) <=> AMP + Diphosphate + L-Tryptophanyl-tRNA(Trp) (R03664, EC 6.1.1.2). Catalysed by tryptophanyl-tRNA synthetase: trpS (OCA4_c00110).
  L-Valine => L-Valyl-tRNA(Val). ATP + L-Valine + tRNA(Val) <=> AMP + Diphosphate + L-Valyl-tRNA(Val) (R03665, EC 6.1.1.9). Catalysed by valyl-tRNA synthetase: valS (OCA4_c19390).
  L-Aspartate => L-Aspartyl-tRNA(Asp). tRNA(Asp) + L-Aspartate + ATP <=> L-Aspartyl-tRNA(Asp) + Diphosphate + AMP (R05577, EC 6.1.1.12). Catalysed by aspartyl-tRNA synthetase: aspS (OCA4_c17050).
  L-Glutamate => L-Glutamyl-tRNA(Glu). tRNA(Glu) + L-Glutamate + ATP <=> L-Glutamyl-tRNA(Glu) + Diphosphate + AMP (R05578, EC 6.1.1.17). Catalysed by glutamyl-tRNA synthetase: gltX (OCA4_c20510).
  L-Serine => L-Seryl-tRNA(Sec). ATP + L-Serine + tRNA(Sec) <=> AMP + Diphosphate + L-Seryl-tRNA(Sec) (R08218, EC 6.1.1.11). Catalysed by seryl-tRNA synthetase: serS.
  L-Seryl-tRNA(Sec) => L-Selenocysteinyl-tRNA(Sec). L-Seryl-tRNA(Sec) + Selenophosphoric acid <=> L-Selenocysteinyl-tRNA(Sec) + Orthophosphate (R08219, EC 2.9.1.1). Catalysed by L-seryl-tRNA(Ser) seleniumtransferase: selA (OCA4_c28050).

Other genes on the map:
  trnA1 (OCA4_c00680): tRNA-Ala [K14218]
  trnA2 (OCA4_c02120): tRNA-Ala [K14218]
  trnA3 (OCA4_c31170): tRNA-Ala [K14218]
  trnR1 (OCA4_c03590): tRNA-Arg [K14219]
  trnR2 (OCA4_c03680): tRNA-Arg [K14219]
  trnR3 (OCA4_c04560): tRNA-Arg [K14219]
  trnR4 (OCA4_c06120): tRNA-Arg [K14219]
  trnR5 (OCA4_c19790): tRNA-Arg [K14219]
  trnR6 (OCA4_c22860): tRNA-Arg [K14219]
  trnN (OCA4_c19450): tRNA-Asn [K14220]
  trnD (OCA4_c21010): tRNA-Asp [K14221]
  trnC (OCA4_c19460): tRNA-Cys [K14222]
  trnQ1 (OCA4_c12310): tRNA-Gln [K14223]
  trnQ2 (OCA4_c15630): tRNA-Gln [K14223]
  trnE1 (OCA4_c09580): tRNA-Glu [K14224]
  trnE2 (OCA4_c19980): tRNA-Glu [K14224]
  trnG1 (OCA4_c01830): tRNA-Gly [K14225]
  trnG2 (OCA4_c23600): tRNA-Gly [K14225]
  trnG3 (OCA4_c32330): tRNA-Gly [K14225]
  trnH (OCA4_c28420): tRNA-His [K14226]
  trnI (OCA4_c31180): tRNA-Ile [K14227]
  trnL1 (OCA4_c00830): tRNA-Leu [K14228]
  trnL2 (OCA4_c07740): tRNA-Leu [K14228]
  trnL3 (OCA4_c21120): tRNA-Leu [K14228]
  trnL4 (OCA4_c22640): tRNA-Leu [K14228]
  trnL5 (OCA4_c24800): tRNA-Leu [K14228]
  trnK1 (OCA4_c18070): tRNA-Lys [K14229]
  trnK2 (OCA4_c26730): tRNA-Lys [K14229]
  trnM1 (OCA4_c09950): tRNA-Met [K14230]
  trnM2 (OCA4_c27620): tRNA-Met [K14230]
  trnM3 (OCA4_c31110): tRNA-Met [K14230]
  trnF (OCA4_c31640): tRNA-Phe [K14231]
  trnP1 (OCA4_c11590): tRNA-Pro [K14232]
  trnP2 (OCA4_c19910): tRNA-Pro [K14232]
  trnP3 (OCA4_c21370): tRNA-Pro [K14232]
  trnS1 (OCA4_c18970): tRNA-Ser [K14233]
  trnS2 (OCA4_c21890): tRNA-Ser [K14233]
  trnS3 (OCA4_c32770): tRNA-Ser [K14233]
  trnS4 (OCA4_c33270): tRNA-Ser [K14233]
  trnT1 (OCA4_c02020): tRNA-Thr [K14234]
  trnT2 (OCA4_c23650): tRNA-Thr [K14234]
  trnT3 (OCA4_c31720): tRNA-Thr [K14234]
  trnW (OCA4_c23480): tRNA-Trp [K14235]
  trnY (OCA4_c23590): tRNA-Tyr [K14236]
  trnV1 (OCA4_c09780): tRNA-Val [K14237]
  trnV2 (OCA4_c21070): tRNA-Val [K14237]
  trnV3 (OCA4_c29530): tRNA-Val [K14237]
  trnU (OCA4_c28030): tRNA-Sec [K14238]

Compounds on the reference map, across all species:
L-Glutamate; Glycine; L-Alanine; L-Lysine; L-Aspartate; L-Arginine; L-Glutamine; L-Serine; L-Methionine; L-Tryptophan; L-Phenylalanine; L-Tyrosine; L-Cysteine; Tetrahydrofolate; L-Leucine; L-Histidine; L-Proline; L-Asparagine; L-Valine; L-Threonine; 10-Formyltetrahydrofolate; L-Isoleucine; L-Alanyl-tRNA; O-Phospho-L-serine; L-Lysyl-tRNA; L-Leucyl-tRNA; L-Arginyl-tRNA(Arg); Glutaminyl-tRNA; Glycyl-tRNA(Gly); L-Methionyl-tRNA; L-Seryl-tRNA(Ser); L-Valyl-tRNA(Val); L-Prolyl-tRNA(Pro); L-Tyrosyl-tRNA(Tyr); L-Aspartyl-tRNA(Asp); L-Glutamyl-tRNA(Glu); L-Histidyl-tRNA(His); L-Threonyl-tRNA(Thr); L-Cysteinyl-tRNA(Cys); L-Isoleucyl-tRNA(Ile); N-Formylmethionyl-tRNA; L-Asparaginyl-tRNA(Asn); L-Phenylalanyl-tRNA(Phe); L-Tryptophanyl-tRNA(Trp); L-Glutamyl-tRNA(Gln); L-Aspartyl-tRNA(Asn); L-Seryl-tRNA(Sec); L-Selenocysteinyl-tRNA(Sec); L-Pyrrolysine; O-Phosphoseryl-tRNA(Sec); O-Phosphoseryl-tRNA(Cys); L-Pyrrolysyl-tRNA(Pyl)

Related pathways:
  Alanine, aspartate and glutamate metabolism; Glycine, serine and threonine metabolism; Cysteine and methionine metabolism; Valine, leucine and isoleucine biosynthesis; Lysine biosynthesis; Arginine and proline metabolism; Histidine metabolism; Tryptophan metabolism; Phenylalanine, tyrosine and tryptophan biosynthesis
